Phosphatidylinositol signaling system - Onthophagus taurus (bull-headed dung beetle)
KEGG pathway otu04070
Organism: Onthophagus taurus (bull-headed dung beetle) (Eukaryotes > Animals > Insects > Coleoptera)
The steps and any description are KEGG's general ones. This genome's genes are matched to them by orthology.
Class: Environmental Information Processing > Signal transduction

[Reactions]
- 1D-myo-Inositol 3-phosphate => myo-Inositol. 1D-myo-Inositol 3-phosphate + H2O <=> myo-Inositol + Orthophosphate (R01187, EC 3.1.3.25). Catalysed by myo-inositol-1(or 4)-monophosphatase: 111419111, 111428601.
- myo-Inositol + CDP-diacylglycerol => 1-Phosphatidyl-D-myo-inositol. CDP-diacylglycerol + myo-Inositol <=> CMP + 1-Phosphatidyl-D-myo-inositol (R01802, EC 2.7.8.11). Catalysed by CDP-diacylglycerol--inositol 3-phosphatidyltransferase: Pis (111415384).
- 1-Phosphatidyl-D-myo-inositol => 1,2-Diacyl-sn-glycerol + Inositol 1-phosphate. 1-Phosphatidyl-D-myo-inositol + H2O <=> Inositol 1-phosphate + 1,2-Diacyl-sn-glycerol (R03332, EC 3.1.4.11). Catalysed by phosphatidylinositol phospholipase C, gamma-1: sl (111426782); phosphatidylinositol phospholipase C, beta: Plc21C (111415786), norpA (111424082); phosphatidylinositol phospholipase C, epsilon: 111423536.
- Inositol 1-phosphate => myo-Inositol. Inositol 1-phosphate + H2O <=> myo-Inositol + Orthophosphate (R01185, EC 3.1.3.25). Catalysed by myo-inositol-1(or 4)-monophosphatase: 111419111, 111428601.
- 1,2-Diacyl-sn-glycerol => Phosphatidate. ATP + 1,2-Diacyl-sn-glycerol <=> ADP + Phosphatidate (R02240, EC 2.7.1.107). Catalysed by diacylglycerol kinase (ATP): Dgk (111416008), rdgA (111416457), 111419771, 111422396, Dgkepsilon (111426516).
- Phosphatidate => CDP-diacylglycerol. CTP + Phosphatidate <=> Diphosphate + CDP-diacylglycerol (R01799, EC 2.7.7.41). Catalysed by phosphatidate cytidylyltransferase: Cds (111420193), 111424815.
- 1-Phosphatidyl-D-myo-inositol => 1-Phosphatidyl-1D-myo-inositol 4-phosphate. ATP + 1-Phosphatidyl-D-myo-inositol <=> ADP + 1-Phosphatidyl-1D-myo-inositol 4-phosphate (R03361, EC 2.7.1.67). Catalysed by phosphatidylinositol 4-kinase type 2: Pi4KIIalpha (111417797); phosphatidylinositol 4-kinase B: fwd (111428237).
- 1-Phosphatidyl-1D-myo-inositol 4-phosphate => 1-Phosphatidyl-D-myo-inositol 4,5-bisphosphate. ATP + 1-Phosphatidyl-1D-myo-inositol 4-phosphate <=> ADP + 1-Phosphatidyl-D-myo-inositol 4,5-bisphosphate (R03469, EC 2.7.1.68). Catalysed by 1-phosphatidylinositol-4-phosphate 5-kinase: PIP5K59B (111420935).
- 1-Phosphatidyl-D-myo-inositol 4,5-bisphosphate => D-myo-Inositol 1,4,5-trisphosphate + 1,2-Diacyl-sn-glycerol. 1-Phosphatidyl-D-myo-inositol 4,5-bisphosphate + H2O <=> D-myo-Inositol 1,4,5-trisphosphate + 1,2-Diacyl-sn-glycerol (R03435, EC 3.1.4.11). Catalysed by phosphatidylinositol phospholipase C, gamma-1: sl; phosphatidylinositol phospholipase C, beta: Plc21C, norpA; phosphatidylinositol phospholipase C, epsilon: 111423536.
- D-myo-Inositol 1,4,5-trisphosphate => 1D-myo-Inositol 1,4-bisphosphate. D-myo-Inositol 1,4,5-trisphosphate + H2O <=> 1D-myo-Inositol 1,4-bisphosphate + Orthophosphate (R03394, EC 3.1.3.56). Catalysed by inositol polyphosphate 5-phosphatase INPP5A: 5PtaseI (111425993).
- 1D-myo-Inositol 1,4-bisphosphate => myo-Inositol 4-phosphate. 1D-myo-Inositol 1,3,4-trisphosphate + H2O <=> D-myo-Inositol 3,4-bisphosphate + Orthophosphate (R03427, EC 3.1.3.57). Catalysed by inositol polyphosphate 1-phosphatase: Ipp (111422312).
- myo-Inositol 4-phosphate => myo-Inositol. myo-Inositol 4-phosphate + H2O <=> myo-Inositol + Orthophosphate (R01186, EC 3.1.3.25). Catalysed by myo-inositol-1(or 4)-monophosphatase: 111419111, 111428601.
- D-myo-Inositol 1,4,5-trisphosphate => 1D-myo-Inositol 1,3,4,5-tetrakisphosphate. ATP + D-myo-Inositol 1,4,5-trisphosphate <=> ADP + 1D-myo-Inositol 1,3,4,5-tetrakisphosphate (R03433, EC 2.7.1.127). Catalysed by 1D-myo-inositol-triphosphate 3-kinase: IP3K1 (111420377), IP3K2 (111427887).
- 1D-myo-Inositol 1,3,4,5-tetrakisphosphate => 1D-myo-Inositol 1,3,4-trisphosphate. 1D-myo-Inositol 1,3,4,5-tetrakisphosphate + H2O <=> 1D-myo-Inositol 1,3,4-trisphosphate + Orthophosphate (R03430, EC 3.1.3.56). Catalysed by inositol polyphosphate 5-phosphatase INPP5A: 5PtaseI.
- 1D-myo-Inositol 1,3,4-trisphosphate => D-myo-Inositol 3,4-bisphosphate. 1D-myo-Inositol 1,4-bisphosphate + H2O <=> myo-Inositol 4-phosphate + Orthophosphate (R03393, EC 3.1.3.57). Catalysed by inositol polyphosphate 1-phosphatase: Ipp.
- 1D-myo-Inositol 1,3,4-trisphosphate => 1D-myo-Inositol 1,3,4,6-tetrakisphosphate. ATP + 1D-myo-Inositol 1,3,4-trisphosphate <=> ADP + 1D-myo-Inositol 1,3,4,6-tetrakisphosphate (R03429, EC 2.7.1.159). Catalysed by inositol-1,3,4-trisphosphate 5/6-kinase / inositol-tetrakisphosphate 1-kinase: 111415796.
- 1D-myo-Inositol 1,3,4,6-tetrakisphosphate => 1D-myo-Inositol 1,3,4,5,6-pentakisphosphate. ATP + 1D-myo-Inositol 1,3,4,6-tetrakisphosphate <=> ADP + 1D-myo-Inositol 1,3,4,5,6-pentakisphosphate (R03478, EC 2.7.1.140). Catalysed by inositol-polyphosphate multikinase: Ipk2 (111413637).
- 1D-myo-Inositol 1,3,4,5,6-pentakisphosphate => Phytic acid. Phytic acid + ADP <=> 1D-myo-Inositol 1,3,4,5,6-pentakisphosphate + ATP (R05202, EC 2.7.1.158). Catalysed by inositol-pentakisphosphate 2-kinase: Ipk1 (111427305).
- Phytic acid => 1-Diphosinositol pentakisphosphate. ATP + Phytic acid <=> ADP + 1-Diphosinositol pentakisphosphate (R05799, EC 2.7.4.24). Catalysed by inositol-hexakisphosphate/diphosphoinositol-pentakisphosphate 1-kinase: l(1)G0196 (111424529).
- 1-Diphosinositol pentakisphosphate => 1D-myo-Inositol 1,5-bis(diphosphate) 2,3,4,6-tetrakisphosphate. ATP + 1-Diphosinositol pentakisphosphate <=> ADP + 1D-myo-Inositol 1,5-bis(diphosphate) 2,3,4,6-tetrakisphosphate (R10548, EC 2.7.4.21). Catalysed by inositol-hexakisphosphate 5-kinase: Ip6k (111416513).
- Phytic acid => 5-PP-InsP5. ATP + Phytic acid <=> ADP + 5-PP-InsP5 (R09087, EC 2.7.4.21). Catalysed by inositol-hexakisphosphate 5-kinase: Ip6k.
- 5-PP-InsP5 => 1D-myo-Inositol 1,5-bis(diphosphate) 2,3,4,6-tetrakisphosphate. ATP + 5-PP-InsP5 <=> ADP + 1D-myo-Inositol 1,5-bis(diphosphate) 2,3,4,6-tetrakisphosphate (R08964, EC 2.7.4.24). Catalysed by inositol-hexakisphosphate/diphosphoinositol-pentakisphosphate 1-kinase: l(1)G0196.
- 1D-myo-Inositol 1,3,4-trisphosphate => D-myo-Inositol 1,3-bisphosphate. 1D-myo-Inositol 1,3,4-trisphosphate + H2O <=> D-myo-Inositol 1,3-bisphosphate + Orthophosphate (R10950, EC 3.1.3.66). Catalysed by inositol polyphosphate-4-phosphatase: 111426837.
- 1D-myo-Inositol 1,3,4,5-tetrakisphosphate => 1D-myo-Inositol 1,3,4,5,6-pentakisphosphate. ATP + 1D-myo-Inositol 1,3,4,5-tetrakisphosphate <=> ADP + 1D-myo-Inositol 1,3,4,5,6-pentakisphosphate (R10953, EC 2.7.1.151). Catalysed by inositol-polyphosphate multikinase: Ipk2.
- D-myo-Inositol 1,4,5-trisphosphate => 1D-myo-Inositol 1,4,5,6-tetrakisphosphate. ATP + D-myo-Inositol 1,4,5-trisphosphate <=> ADP + 1D-myo-Inositol 1,4,5,6-tetrakisphosphate (R05800, EC 2.7.1.151). Catalysed by inositol-polyphosphate multikinase: Ipk2.
- 1D-myo-Inositol 1,4,5,6-tetrakisphosphate => 1D-myo-Inositol 1,3,4,5,6-pentakisphosphate. ATP + 1D-myo-Inositol 1,4,5,6-tetrakisphosphate <=> ADP + 1D-myo-Inositol 1,3,4,5,6-pentakisphosphate (R05801, EC 2.7.1.151). Catalysed by inositol-polyphosphate multikinase: Ipk2.
- 1-Phosphatidyl-D-myo-inositol 4,5-bisphosphate => 1-Phosphatidyl-1D-myo-inositol 4-phosphate. 1-Phosphatidyl-D-myo-inositol 4,5-bisphosphate + H2O <=> 1-Phosphatidyl-1D-myo-inositol 4-phosphate + Orthophosphate (R04404, EC 3.1.3.36). Catalysed by inositol polyphosphate 5-phosphatase INPP5B/F: Ocrl (111417904); inositol polyphosphate 5-phosphatase INPP5E: INPP5E (111426254); synaptojanin: Synj (111425255).
- 1-Phosphatidyl-1D-myo-inositol 4-phosphate => 1-Phosphatidyl-1D-myo-inositol 3,4-bisphosphate. ATP + 1-Phosphatidyl-1D-myo-inositol 4-phosphate <=> ADP + 1-Phosphatidyl-1D-myo-inositol 3,4-bisphosphate (R05795, EC 2.7.1.154). Catalysed by phosphatidylinositol-4-phosphate 3-kinase: Pi3K68D (111414330); phosphoinositide-3-kinase regulatory subunit alpha/beta/delta: Pi3K21B (111425557).
- 1-Phosphatidyl-1D-myo-inositol 3,4-bisphosphate => 1-Phosphatidyl-1D-myo-inositol 3-phosphate. D-myo-Inositol 3,4-bisphosphate + H2O <=> 1D-myo-Inositol 3-phosphate + Orthophosphate (R04372, EC 3.1.3.66). Catalysed by inositol polyphosphate-4-phosphatase: 111426837.
- 1-Phosphatidyl-1D-myo-inositol 3-phosphate => 1-Phosphatidyl-D-myo-inositol. 1-Phosphatidyl-1D-myo-inositol 3-phosphate + H2O <=> 1-Phosphatidyl-D-myo-inositol + Orthophosphate (R03363, EC 3.1.3.67). Catalysed by phosphatidylinositol-3,4,5-trisphosphate 3-phosphatase and dual-specificity protein phosphatase PTEN: Pten (111413564).
- 1-Phosphatidyl-D-myo-inositol => 1-Phosphatidyl-1D-myo-inositol 3-phosphate. ATP + 1-Phosphatidyl-D-myo-inositol <=> ADP + 1-Phosphatidyl-1D-myo-inositol 3-phosphate (R03362, EC 2.7.1.137, 2.7.1.154). Catalysed by phosphatidylinositol 3-kinase: Pi3K59F (111419187); phosphatidylinositol-4-phosphate 3-kinase: Pi3K68D; phosphoinositide-3-kinase regulatory subunit alpha/beta/delta: Pi3K21B.
- 1-Phosphatidyl-1D-myo-inositol 3-phosphate => 1-Phosphatidyl-1D-myo-inositol 3,5-bisphosphate. ATP + 1-Phosphatidyl-1D-myo-inositol 3-phosphate <=> ADP + 1-Phosphatidyl-1D-myo-inositol 3,5-bisphosphate (R05802, EC 2.7.1.150). Catalysed by 1-phosphatidylinositol-3-phosphate 5-kinase: fab1 (111426822).
- 1-Phosphatidyl-1D-myo-inositol 3,5-bisphosphate => 1-Phosphatidyl-1D-myo-inositol 5-phosphate. 1-Phosphatidyl-1D-myo-inositol 3,5-bisphosphate + H2O <=> 1-Phosphatidyl-1D-myo-inositol 5-phosphate + Orthophosphate (R10928, EC 3.1.3.95). Catalysed by myotubularin-related protein 1/2: mtm (111419679); myotubularin-related protein 6/7/8: Mtmr6 (111420270); myotubularin-related protein 14: EDT (111425501).
- 1-Phosphatidyl-1D-myo-inositol 5-phosphate => 1-Phosphatidyl-D-myo-inositol 4,5-bisphosphate. ATP + 1-Phosphatidyl-1D-myo-inositol 5-phosphate <=> ADP + 1-Phosphatidyl-D-myo-inositol 4,5-bisphosphate (R05803, EC 2.7.1.149). Catalysed by 1-phosphatidylinositol-5-phosphate 4-kinase: PIP4K (111416062).
- 1-Phosphatidyl-D-myo-inositol 4,5-bisphosphate => Phosphatidylinositol-3,4,5-trisphosphate. ATP + 1-Phosphatidyl-D-myo-inositol 4,5-bisphosphate <=> ADP + Phosphatidylinositol-3,4,5-trisphosphate (R04545, EC 2.7.1.153). Catalysed by phosphatidylinositol-4,5-bisphosphate 3-kinase catalytic subunit alpha/beta/delta: Pi3K92E (111419090); phosphoinositide-3-kinase regulatory subunit alpha/beta/delta: Pi3K21B.
- Phosphatidylinositol-3,4,5-trisphosphate => 1-Phosphatidyl-D-myo-inositol 4,5-bisphosphate. Phosphatidylinositol-3,4,5-trisphosphate + H2O <=> 1-Phosphatidyl-D-myo-inositol 4,5-bisphosphate + Orthophosphate (R04513, EC 3.1.3.67). Catalysed by phosphatidylinositol-3,4,5-trisphosphate 3-phosphatase and dual-specificity protein phosphatase PTEN: Pten.
- 1-Phosphatidyl-D-myo-inositol 4,5-bisphosphate => 1-Phosphatidyl-1D-myo-inositol 5-phosphate. 1-Phosphatidyl-D-myo-inositol 4,5-bisphosphate + H2O <=> 1-Phosphatidyl-1D-myo-inositol 5-phosphate + Orthophosphate (R08981, EC 3.1.3.78). Catalysed by phosphatidylinositol-4,5-bisphosphate 4-phosphatase: 111420505.
- Phosphatidylinositol-3,4,5-trisphosphate => 1-Phosphatidyl-1D-myo-inositol 3,4-bisphosphate. Phosphatidylinositol-3,4,5-trisphosphate + H2O <=> 1-Phosphatidyl-1D-myo-inositol 3,4-bisphosphate + Orthophosphate (R09827, EC 3.1.3.36). Catalysed by inositol polyphosphate 5-phosphatase INPP5B/F: Ocrl; inositol polyphosphate 5-phosphatase INPP5E: INPP5E; synaptojanin: Synj.
- 1-Phosphatidyl-1D-myo-inositol 4-phosphate => 1,2-Diacyl-sn-glycerol + 1D-myo-Inositol 1,4-bisphosphate. 1-Phosphatidyl-1D-myo-inositol 4-phosphate + H2O <=> 1D-myo-Inositol 1,4-bisphosphate + 1,2-Diacyl-sn-glycerol (R10952, EC 3.1.4.11). Catalysed by phosphatidylinositol phospholipase C, gamma-1: sl; phosphatidylinositol phospholipase C, beta: Plc21C, norpA; phosphatidylinositol phospholipase C, epsilon: 111423536.
- 1-Phosphatidyl-1D-myo-inositol 4-phosphate => 1-Phosphatidyl-D-myo-inositol. 1-Phosphatidyl-1D-myo-inositol 4-phosphate + H2O <=> 1-Phosphatidyl-D-myo-inositol + Orthophosphate (R11680, EC 3.1.3.-). Catalysed by phosphatidylinositol 4-phosphatase: Sac1 (111413180); phosphatidylinositol 4-phosphatase: sp3 (111427184).
- 1-Phosphatidyl-D-myo-inositol => 1-Phosphatidyl-1D-myo-inositol 5-phosphate. ATP + 1-Phosphatidyl-D-myo-inositol <=> ADP + 1-Phosphatidyl-1D-myo-inositol 5-phosphate (R10951, EC 2.7.1.150). Catalysed by 1-phosphatidylinositol-3-phosphate 5-kinase: fab1.

[Other genes on the map]
- 111416485: putative inositol monophosphatase 3 [K15759; EC 3.1.3.7]
- Itpr (111425531): inositol 1,4,5-trisphosphate receptor isoform X1 [K04958]
- 111427268: protein kinase C, brain isozyme isoform X1 [K02677; EC 2.7.11.13]
